N(7)-methylguanine-tRNA biosynthesis in Brevundimonas halotolerans

Class: tRNA modification. Proteins placed by automatic annotation (unreviewed entries).

Member: tRNA (guanine(46)-N(7))-methyltransferase (EC 2.1.1.33). Genes: trmB (FHS65_001104, A0A7W9A2U4)
  guanosine(46) in tRNA + S-adenosyl-L-methionine = N(7)-methylguanosine(46) in tRNA + S-adenosyl-L-homocysteine [RHEA:42708]
